Organism: Cottoperca gobio. Proteins placed by automatic annotation (unreviewed entries).

Other members. Genes: papss1 (A0A6J2Q9B0), LOC115020069 (A0A6J2R6X5)

Pathway: sulfate assimilation (sulfur metabolism) in Cottoperca gobio.
